Organism: Amborella trichopoda
Source: PlantRegMap (part 4 of 14)
Method: promoter scan with the factor's binding motif, no further support

Genes with the motif in their promoter, continued:
evm_27.TU.AmTr_v1.0_scaffold00024.285 evm_27.TU.AmTr_v1.0_scaffold00002.219 evm_27.TU.AmTr_v1.0_scaffold00018.132 evm_27.TU.AmTr_v1.0_scaffold00099.90 evm_27.TU.AmTr_v1.0_scaffold00002.363 evm_27.TU.AmTr_v1.0_scaffold00101.130 evm_27.TU.AmTr_v1.0_scaffold03448.1 evm_27.TU.AmTr_v1.0_scaffold00049.82 evm_27.TU.AmTr_v1.0_scaffold00028.52 evm_27.TU.AmTr_v1.0_scaffold00049.31 evm_27.TU.AmTr_v1.0_scaffold00045.132 evm_27.TU.AmTr_v1.0_scaffold00037.22 evm_27.TU.AmTr_v1.0_scaffold00045.155 evm_27.TU.AmTr_v1.0_scaffold00029.347 evm_27.TU.AmTr_v1.0_scaffold00024.13 evm_27.TU.AmTr_v1.0_scaffold00058.22 evm_27.TU.AmTr_v1.0_scaffold00020.12 evm_27.TU.AmTr_v1.0_scaffold00064.1 evm_27.TU.AmTr_v1.0_scaffold00268.2 evm_27.TU.AmTr_v1.0_scaffold00027.10 evm_27.TU.AmTr_v1.0_scaffold00036.194 evm_27.TU.AmTr_v1.0_scaffold00013.201 evm_27.TU.AmTr_v1.0_scaffold00012.291 evm_27.TU.AmTr_v1.0_scaffold00019.56 evm_27.TU.AmTr_v1.0_scaffold00002.533
evm_27.TU.AmTr_v1.0_scaffold00122.52 evm_27.TU.AmTr_v1.0_scaffold00102.3 evm_27.TU.AmTr_v1.0_scaffold00019.272 evm_27.TU.AmTr_v1.0_scaffold00002.32 evm_27.TU.AmTr_v1.0_scaffold00010.38 evm_27.TU.AmTr_v1.0_scaffold00022.218 evm_27.TU.AmTr_v1.0_scaffold00112.33 evm_27.TU.AmTr_v1.0_scaffold00003.34 evm_27.TU.AmTr_v1.0_scaffold00048.177 evm_27.TU.AmTr_v1.0_scaffold00104.37 evm_27.TU.AmTr_v1.0_scaffold00130.27 evm_27.TU.AmTr_v1.0_scaffold00157.50 evm_27.TU.AmTr_v1.0_scaffold00057.122 evm_27.TU.AmTr_v1.0_scaffold00074.24 evm_27.TU.AmTr_v1.0_scaffold00059.68 evm_27.TU.AmTr_v1.0_scaffold00149.28 evm_27.TU.AmTr_v1.0_scaffold00031.58 evm_27.TU.AmTr_v1.0_scaffold00004.267 evm_27.TU.AmTr_v1.0_scaffold00032.12 evm_27.TU.AmTr_v1.0_scaffold00065.59 evm_27.TU.AmTr_v1.0_scaffold00106.53 evm_27.TU.AmTr_v1.0_scaffold00100.50 evm_27.TU.AmTr_v1.0_scaffold00135.39 evm_27.TU.AmTr_v1.0_scaffold00007.234 evm_27.TU.AmTr_v1.0_scaffold00146.20
evm_27.TU.AmTr_v1.0_scaffold00088.120 evm_27.TU.AmTr_v1.0_scaffold00017.118 evm_27.TU.AmTr_v1.0_scaffold00353.2 evm_27.TU.AmTr_v1.0_scaffold00012.183 evm_27.TU.AmTr_v1.0_scaffold00059.251 evm_27.TU.AmTr_v1.0_scaffold00048.21 evm_27.TU.AmTr_v1.0_scaffold00287.1 evm_27.TU.AmTr_v1.0_scaffold00006.201 evm_27.TU.AmTr_v1.0_scaffold00045.113 evm_27.TU.AmTr_v1.0_scaffold00014.33 evm_27.TU.AmTr_v1.0_scaffold00002.70 evm_27.TU.AmTr_v1.0_scaffold00029.12 evm_27.TU.AmTr_v1.0_scaffold00131.29 evm_27.TU.AmTr_v1.0_scaffold00003.426 evm_27.TU.AmTr_v1.0_scaffold00226.12 evm_27.TU.AmTr_v1.0_scaffold00049.175 evm_27.TU.AmTr_v1.0_scaffold00169.34 evm_27.TU.AmTr_v1.0_scaffold00101.81 evm_27.TU.AmTr_v1.0_scaffold00065.135 evm_27.TU.AmTr_v1.0_scaffold00170.1 evm_27.TU.AmTr_v1.0_scaffold00011.145 evm_27.TU.AmTr_v1.0_scaffold00185.14 evm_27.TU.AmTr_v1.0_scaffold00047.124 evm_27.TU.AmTr_v1.0_scaffold00032.81 evm_27.TU.AmTr_v1.0_scaffold00001.523
evm_27.TU.AmTr_v1.0_scaffold00142.71 evm_27.TU.AmTr_v1.0_scaffold00083.2 evm_27.TU.AmTr_v1.0_scaffold00049.90 evm_27.TU.AmTr_v1.0_scaffold00066.56 evm_27.TU.AmTr_v1.0_scaffold00006.248 evm_27.TU.AmTr_v1.0_scaffold00074.47 evm_27.TU.AmTr_v1.0_scaffold00036.30 evm_27.TU.AmTr_v1.0_scaffold00130.18 evm_27.TU.AmTr_v1.0_scaffold00065.87 evm_27.TU.AmTr_v1.0_scaffold00001.135 evm_27.TU.AmTr_v1.0_scaffold00044.151 evm_27.TU.AmTr_v1.0_scaffold00029.250 evm_27.TU.AmTr_v1.0_scaffold00022.369 evm_27.TU.AmTr_v1.0_scaffold00017.30 evm_27.TU.AmTr_v1.0_scaffold00129.98 evm_27.TU.AmTr_v1.0_scaffold00082.26 evm_27.TU.AmTr_v1.0_scaffold00119.22 evm_27.TU.AmTr_v1.0_scaffold00119.25 evm_27.TU.AmTr_v1.0_scaffold00007.187 evm_27.TU.AmTr_v1.0_scaffold00057.166 evm_27.TU.AmTr_v1.0_scaffold00017.12 evm_27.TU.AmTr_v1.0_scaffold00010.128 evm_27.TU.AmTr_v1.0_scaffold00019.22 evm_27.TU.AmTr_v1.0_scaffold00002.208 evm_27.TU.AmTr_v1.0_scaffold00055.137
evm_27.TU.AmTr_v1.0_scaffold00002.537 evm_27.TU.AmTr_v1.0_scaffold00031.46 evm_27.TU.AmTr_v1.0_scaffold00023.183 evm_27.TU.AmTr_v1.0_scaffold00029.19 evm_27.TU.AmTr_v1.0_scaffold00001.558 evm_27.TU.AmTr_v1.0_scaffold00010.488 evm_27.TU.AmTr_v1.0_scaffold00001.147 evm_27.TU.AmTr_v1.0_scaffold01925.1 evm_27.TU.AmTr_v1.0_scaffold00009.412 evm_27.TU.AmTr_v1.0_scaffold00010.51 evm_27.TU.AmTr_v1.0_scaffold00063.19 evm_27.TU.AmTr_v1.0_scaffold00059.204 evm_27.TU.AmTr_v1.0_scaffold00092.138 evm_27.TU.AmTr_v1.0_scaffold00056.173 evm_27.TU.AmTr_v1.0_scaffold00009.34 evm_27.TU.AmTr_v1.0_scaffold00060.34 evm_27.TU.AmTr_v1.0_scaffold04606.1 evm_27.TU.AmTr_v1.0_scaffold00078.56 evm_27.TU.AmTr_v1.0_scaffold00003.134 evm_27.TU.AmTr_v1.0_scaffold00010.452 evm_27.TU.AmTr_v1.0_scaffold00012.184 evm_27.TU.AmTr_v1.0_scaffold00024.245 evm_27.TU.AmTr_v1.0_scaffold00031.47 evm_27.TU.AmTr_v1.0_scaffold00059.44 evm_27.TU.AmTr_v1.0_scaffold00005.72
evm_27.TU.AmTr_v1.0_scaffold04541.1 evm_27.TU.AmTr_v1.0_scaffold00050.33 evm_27.TU.AmTr_v1.0_scaffold00047.44 evm_27.TU.AmTr_v1.0_scaffold00007.6 evm_27.TU.AmTr_v1.0_scaffold00030.96 evm_27.TU.AmTr_v1.0_scaffold00056.10 evm_27.TU.AmTr_v1.0_scaffold05059.1 evm_27.TU.AmTr_v1.0_scaffold00044.47 evm_27.TU.AmTr_v1.0_scaffold00059.95 evm_27.TU.AmTr_v1.0_scaffold00024.91 evm_27.TU.AmTr_v1.0_scaffold00018.165 evm_27.TU.AmTr_v1.0_scaffold00055.89 evm_27.TU.AmTr_v1.0_scaffold00111.18 evm_27.TU.AmTr_v1.0_scaffold00017.252 evm_27.TU.AmTr_v1.0_scaffold00045.239 evm_27.TU.AmTr_v1.0_scaffold00007.262 evm_27.TU.AmTr_v1.0_scaffold00171.23 evm_27.TU.AmTr_v1.0_scaffold00009.401 evm_27.TU.AmTr_v1.0_scaffold00007.243 evm_27.TU.AmTr_v1.0_scaffold00227.1 evm_27.TU.AmTr_v1.0_scaffold00053.66 evm_27.TU.AmTr_v1.0_scaffold00012.140 evm_27.TU.AmTr_v1.0_scaffold00148.29 evm_27.TU.AmTr_v1.0_scaffold00061.122 evm_27.TU.AmTr_v1.0_scaffold00171.52
evm_27.TU.AmTr_v1.0_scaffold00074.69 evm_27.TU.AmTr_v1.0_scaffold00036.38 evm_27.TU.AmTr_v1.0_scaffold00006.314 evm_27.TU.AmTr_v1.0_scaffold00078.126 evm_27.TU.AmTr_v1.0_scaffold00016.159 evm_27.TU.AmTr_v1.0_scaffold00039.202 evm_27.TU.AmTr_v1.0_scaffold00045.166 evm_27.TU.AmTr_v1.0_scaffold00012.374 evm_27.TU.AmTr_v1.0_scaffold00057.212 evm_27.TU.AmTr_v1.0_scaffold00004.8 evm_27.TU.AmTr_v1.0_scaffold00023.81 evm_27.TU.AmTr_v1.0_scaffold00058.98 evm_27.TU.AmTr_v1.0_scaffold00004.303 evm_27.TU.AmTr_v1.0_scaffold00001.487 evm_27.TU.AmTr_v1.0_scaffold00077.110 evm_27.TU.AmTr_v1.0_scaffold00013.31 evm_27.TU.AmTr_v1.0_scaffold00081.23 evm_27.TU.AmTr_v1.0_scaffold00019.228 evm_27.TU.AmTr_v1.0_scaffold00049.240 evm_27.TU.AmTr_v1.0_scaffold00140.23 evm_27.TU.AmTr_v1.0_scaffold00024.351 evm_27.TU.AmTr_v1.0_scaffold00142.40 evm_27.TU.AmTr_v1.0_scaffold00053.123 evm_27.TU.AmTr_v1.0_scaffold00057.196 evm_27.TU.AmTr_v1.0_scaffold00024.47
evm_27.TU.AmTr_v1.0_scaffold00017.292 evm_27.TU.AmTr_v1.0_scaffold00007.35 evm_27.TU.AmTr_v1.0_scaffold00054.28 evm_27.TU.AmTr_v1.0_scaffold00041.191 evm_27.TU.AmTr_v1.0_scaffold00145.1 evm_27.TU.AmTr_v1.0_scaffold00044.69 evm_27.TU.AmTr_v1.0_scaffold00056.6 evm_27.TU.AmTr_v1.0_scaffold00182.5 evm_27.TU.AmTr_v1.0_scaffold00075.11 evm_27.TU.AmTr_v1.0_scaffold00009.331 evm_27.TU.AmTr_v1.0_scaffold00043.52 evm_27.TU.AmTr_v1.0_scaffold00007.10 evm_27.TU.AmTr_v1.0_scaffold04794.1 evm_27.TU.AmTr_v1.0_scaffold00066.253 evm_27.TU.AmTr_v1.0_scaffold00061.38 evm_27.TU.AmTr_v1.0_scaffold00016.79 evm_27.TU.AmTr_v1.0_scaffold00110.129 evm_27.TU.AmTr_v1.0_scaffold00002.350 evm_27.TU.AmTr_v1.0_scaffold00057.236 evm_27.TU.AmTr_v1.0_scaffold00034.3 evm_27.TU.AmTr_v1.0_scaffold00048.109 evm_27.TU.AmTr_v1.0_scaffold00010.299 evm_27.TU.AmTr_v1.0_scaffold00038.122 evm_27.TU.AmTr_v1.0_scaffold00079.62 evm_27.TU.AmTr_v1.0_scaffold00045.177
evm_27.TU.AmTr_v1.0_scaffold00049.266 evm_27.TU.AmTr_v1.0_scaffold00019.153 evm_27.TU.AmTr_v1.0_scaffold00019.355 evm_27.TU.AmTr_v1.0_scaffold00008.151 evm_27.TU.AmTr_v1.0_scaffold00033.173 evm_27.TU.AmTr_v1.0_scaffold00067.44 evm_27.TU.AmTr_v1.0_scaffold00066.184 evm_27.TU.AmTr_v1.0_scaffold00135.40 evm_27.TU.AmTr_v1.0_scaffold00028.87 evm_27.TU.AmTr_v1.0_scaffold00115.6 evm_27.TU.AmTr_v1.0_scaffold00306.1 evm_27.TU.AmTr_v1.0_scaffold00009.115 evm_27.TU.AmTr_v1.0_scaffold00006.296 evm_27.TU.AmTr_v1.0_scaffold00028.1 evm_27.TU.AmTr_v1.0_scaffold00109.46 evm_27.TU.AmTr_v1.0_scaffold00098.2 evm_27.TU.AmTr_v1.0_scaffold00160.29 evm_27.TU.AmTr_v1.0_scaffold00006.275 evm_27.TU.AmTr_v1.0_scaffold00078.80 evm_27.TU.AmTr_v1.0_scaffold00025.73 evm_27.TU.AmTr_v1.0_scaffold00045.259 evm_27.TU.AmTr_v1.0_scaffold00009.90 evm_27.TU.AmTr_v1.0_scaffold00017.226 evm_27.TU.AmTr_v1.0_scaffold00046.60 evm_27.TU.AmTr_v1.0_scaffold00012.59
evm_27.TU.AmTr_v1.0_scaffold00064.90 evm_27.TU.AmTr_v1.0_scaffold00079.61 evm_27.TU.AmTr_v1.0_scaffold00013.58 evm_27.TU.AmTr_v1.0_scaffold00002.664 evm_27.TU.AmTr_v1.0_scaffold00023.3 evm_27.TU.AmTr_v1.0_scaffold00003.105 evm_27.TU.AmTr_v1.0_scaffold00040.283 evm_27.TU.AmTr_v1.0_scaffold00103.115 evm_27.TU.AmTr_v1.0_scaffold00010.2 evm_27.TU.AmTr_v1.0_scaffold00067.81 evm_27.TU.AmTr_v1.0_scaffold00166.3 evm_27.TU.AmTr_v1.0_scaffold00040.62 evm_27.TU.AmTr_v1.0_scaffold00016.34 evm_27.TU.AmTr_v1.0_scaffold00035.37 evm_27.TU.AmTr_v1.0_scaffold00005.119 evm_27.TU.AmTr_v1.0_scaffold00003.452 evm_27.TU.AmTr_v1.0_scaffold00048.197 evm_27.TU.AmTr_v1.0_scaffold00034.23 evm_27.TU.AmTr_v1.0_scaffold00029.242 evm_27.TU.AmTr_v1.0_scaffold00031.78 evm_27.TU.AmTr_v1.0_scaffold00166.37 evm_27.TU.AmTr_v1.0_scaffold00153.52 evm_27.TU.AmTr_v1.0_scaffold00062.120 evm_27.TU.AmTr_v1.0_scaffold00001.121 evm_27.TU.AmTr_v1.0_scaffold00025.379
evm_27.TU.AmTr_v1.0_scaffold00025.91 evm_27.TU.AmTr_v1.0_scaffold00045.112 evm_27.TU.AmTr_v1.0_scaffold00131.30 evm_27.TU.AmTr_v1.0_scaffold00032.193 evm_27.TU.AmTr_v1.0_scaffold00084.10 evm_27.TU.AmTr_v1.0_scaffold00010.87 evm_27.TU.AmTr_v1.0_scaffold00103.92 evm_27.TU.AmTr_v1.0_scaffold00027.34 evm_27.TU.AmTr_v1.0_scaffold00106.96 evm_27.TU.AmTr_v1.0_scaffold00029.435 evm_27.TU.AmTr_v1.0_scaffold00031.110 evm_27.TU.AmTr_v1.0_scaffold00263.5 evm_27.TU.AmTr_v1.0_scaffold00111.36 evm_27.TU.AmTr_v1.0_scaffold00074.59 evm_27.TU.AmTr_v1.0_scaffold00004.138 evm_27.TU.AmTr_v1.0_scaffold00021.271 evm_27.TU.AmTr_v1.0_scaffold00044.154 evm_27.TU.AmTr_v1.0_scaffold00010.49 evm_27.TU.AmTr_v1.0_scaffold00020.130 evm_27.TU.AmTr_v1.0_scaffold00002.508 evm_27.TU.AmTr_v1.0_scaffold00040.203 evm_27.TU.AmTr_v1.0_scaffold00003.208 evm_27.TU.AmTr_v1.0_scaffold00019.58 evm_27.TU.AmTr_v1.0_scaffold00034.103 evm_27.TU.AmTr_v1.0_scaffold00019.217
evm_27.TU.AmTr_v1.0_scaffold00003.4 evm_27.TU.AmTr_v1.0_scaffold00032.208 evm_27.TU.AmTr_v1.0_scaffold00062.33 evm_27.TU.AmTr_v1.0_scaffold00069.13 evm_27.TU.AmTr_v1.0_scaffold00058.155 evm_27.TU.AmTr_v1.0_scaffold00012.176 evm_27.TU.AmTr_v1.0_scaffold00019.455 evm_27.TU.AmTr_v1.0_scaffold00013.89 evm_27.TU.AmTr_v1.0_scaffold00062.12 evm_27.TU.AmTr_v1.0_scaffold00019.23 evm_27.TU.AmTr_v1.0_scaffold00002.114 evm_27.TU.AmTr_v1.0_scaffold00006.177 evm_27.TU.AmTr_v1.0_scaffold00077.206 evm_27.TU.AmTr_v1.0_scaffold00006.234 evm_27.TU.AmTr_v1.0_scaffold00024.164 evm_27.TU.AmTr_v1.0_scaffold00079.117 evm_27.TU.AmTr_v1.0_scaffold00002.427 evm_27.TU.AmTr_v1.0_scaffold00066.126 evm_27.TU.AmTr_v1.0_scaffold00062.160 evm_27.TU.AmTr_v1.0_scaffold00171.38 evm_27.TU.AmTr_v1.0_scaffold00147.60 evm_27.TU.AmTr_v1.0_scaffold00019.24 evm_27.TU.AmTr_v1.0_scaffold00023.28 evm_27.TU.AmTr_v1.0_scaffold00005.9 evm_27.TU.AmTr_v1.0_scaffold00054.61
evm_27.TU.AmTr_v1.0_scaffold00008.42 evm_27.TU.AmTr_v1.0_scaffold00024.65 evm_27.TU.AmTr_v1.0_scaffold00069.133 evm_27.TU.AmTr_v1.0_scaffold00126.52 evm_27.TU.AmTr_v1.0_scaffold00024.181 evm_27.TU.AmTr_v1.0_scaffold00066.205 evm_27.TU.AmTr_v1.0_scaffold00056.7 evm_27.TU.AmTr_v1.0_scaffold00032.25 evm_27.TU.AmTr_v1.0_scaffold00003.390 evm_27.TU.AmTr_v1.0_scaffold00022.209 evm_27.TU.AmTr_v1.0_scaffold00153.55 evm_27.TU.AmTr_v1.0_scaffold00029.146 evm_27.TU.AmTr_v1.0_scaffold00140.8 evm_27.TU.AmTr_v1.0_scaffold00136.9 evm_27.TU.AmTr_v1.0_scaffold00109.157 evm_27.TU.AmTr_v1.0_scaffold00106.76 evm_27.TU.AmTr_v1.0_scaffold00075.30 evm_27.TU.AmTr_v1.0_scaffold00025.36 evm_27.TU.AmTr_v1.0_scaffold00076.15 evm_27.TU.AmTr_v1.0_scaffold00067.3 evm_27.TU.AmTr_v1.0_scaffold00030.222 evm_27.TU.AmTr_v1.0_scaffold00060.115 evm_27.TU.AmTr_v1.0_scaffold00039.31 evm_27.TU.AmTr_v1.0_scaffold00017.53 evm_27.TU.AmTr_v1.0_scaffold00027.109
evm_27.TU.AmTr_v1.0_scaffold00016.298 evm_27.TU.AmTr_v1.0_scaffold00030.46 evm_27.TU.AmTr_v1.0_scaffold00016.379 evm_27.TU.AmTr_v1.0_scaffold00002.397 evm_27.TU.AmTr_v1.0_scaffold00002.444 evm_27.TU.AmTr_v1.0_scaffold00404.1 evm_27.TU.AmTr_v1.0_scaffold00001.67 evm_27.TU.AmTr_v1.0_scaffold00022.18 evm_27.TU.AmTr_v1.0_scaffold00109.140 evm_27.TU.AmTr_v1.0_scaffold00021.55 evm_27.TU.AmTr_v1.0_scaffold00010.197 evm_27.TU.AmTr_v1.0_scaffold00058.119 evm_27.TU.AmTr_v1.0_scaffold00143.19 evm_27.TU.AmTr_v1.0_scaffold03610.1 evm_27.TU.AmTr_v1.0_scaffold00053.186 evm_27.TU.AmTr_v1.0_scaffold00003.170 evm_27.TU.AmTr_v1.0_scaffold00069.195 evm_27.TU.AmTr_v1.0_scaffold00025.175 evm_27.TU.AmTr_v1.0_scaffold00025.78 evm_27.TU.AmTr_v1.0_scaffold00342.3 evm_27.TU.AmTr_v1.0_scaffold00046.27 evm_27.TU.AmTr_v1.0_scaffold00047.164 evm_27.TU.AmTr_v1.0_scaffold00034.86 evm_27.TU.AmTr_v1.0_scaffold00019.221 evm_27.TU.AmTr_v1.0_scaffold00001.434
evm_27.TU.AmTr_v1.0_scaffold00029.123 evm_27.TU.AmTr_v1.0_scaffold00019.95 evm_27.TU.AmTr_v1.0_scaffold00075.5 evm_27.TU.AmTr_v1.0_scaffold00003.411 evm_27.TU.AmTr_v1.0_scaffold00109.65 evm_27.TU.AmTr_v1.0_scaffold00039.79 evm_27.TU.AmTr_v1.0_scaffold00023.111 evm_27.TU.AmTr_v1.0_scaffold00069.205 evm_27.TU.AmTr_v1.0_scaffold00041.86 evm_27.TU.AmTr_v1.0_scaffold00016.336 evm_27.TU.AmTr_v1.0_scaffold00034.134 evm_27.TU.AmTr_v1.0_scaffold00009.68 evm_27.TU.AmTr_v1.0_scaffold01003.1 evm_27.TU.AmTr_v1.0_scaffold00046.158 evm_27.TU.AmTr_v1.0_scaffold02491.1 evm_27.TU.AmTr_v1.0_scaffold00182.33 evm_27.TU.AmTr_v1.0_scaffold00111.16 evm_27.TU.AmTr_v1.0_scaffold00136.14 evm_27.TU.AmTr_v1.0_scaffold00039.140 evm_27.TU.AmTr_v1.0_scaffold00002.373 evm_27.TU.AmTr_v1.0_scaffold00003.420 evm_27.TU.AmTr_v1.0_scaffold00146.7 evm_27.TU.AmTr_v1.0_scaffold00019.129 evm_27.TU.AmTr_v1.0_scaffold00067.100 evm_27.TU.AmTr_v1.0_scaffold00175.8
evm_27.TU.AmTr_v1.0_scaffold00046.79 evm_27.TU.AmTr_v1.0_scaffold00093.42 evm_27.TU.AmTr_v1.0_scaffold00164.5 evm_27.TU.AmTr_v1.0_scaffold00049.48 evm_27.TU.AmTr_v1.0_scaffold00002.498 evm_27.TU.AmTr_v1.0_scaffold00130.23 evm_27.TU.AmTr_v1.0_scaffold00049.279 evm_27.TU.AmTr_v1.0_scaffold00064.44 evm_27.TU.AmTr_v1.0_scaffold00001.569 evm_27.TU.AmTr_v1.0_scaffold00143.15 evm_27.TU.AmTr_v1.0_scaffold00023.185 evm_27.TU.AmTr_v1.0_scaffold00027.136 evm_27.TU.AmTr_v1.0_scaffold00062.215 evm_27.TU.AmTr_v1.0_scaffold00045.213 evm_27.TU.AmTr_v1.0_scaffold00034.9 evm_27.TU.AmTr_v1.0_scaffold00010.429 evm_27.TU.AmTr_v1.0_scaffold00088.129 evm_27.TU.AmTr_v1.0_scaffold00057.120 evm_27.TU.AmTr_v1.0_scaffold00105.28 evm_27.TU.AmTr_v1.0_scaffold00122.50 evm_27.TU.AmTr_v1.0_scaffold00028.112 evm_27.TU.AmTr_v1.0_scaffold00074.77 evm_27.TU.AmTr_v1.0_scaffold00034.136 evm_27.TU.AmTr_v1.0_scaffold00023.132 evm_27.TU.AmTr_v1.0_scaffold00014.136
evm_27.TU.AmTr_v1.0_scaffold00074.70 evm_27.TU.AmTr_v1.0_scaffold00093.50 evm_27.TU.AmTr_v1.0_scaffold00016.66 evm_27.TU.AmTr_v1.0_scaffold00007.142 evm_27.TU.AmTr_v1.0_scaffold00010.478 evm_27.TU.AmTr_v1.0_scaffold00024.79 evm_27.TU.AmTr_v1.0_scaffold00103.104 evm_27.TU.AmTr_v1.0_scaffold00054.7 evm_27.TU.AmTr_v1.0_scaffold00008.188 evm_27.TU.AmTr_v1.0_scaffold00136.61 evm_27.TU.AmTr_v1.0_scaffold00144.36 evm_27.TU.AmTr_v1.0_scaffold00050.35 evm_27.TU.AmTr_v1.0_scaffold00060.42 evm_27.TU.AmTr_v1.0_scaffold00002.538 evm_27.TU.AmTr_v1.0_scaffold00010.247 evm_27.TU.AmTr_v1.0_scaffold00033.12 evm_27.TU.AmTr_v1.0_scaffold00080.51 evm_27.TU.AmTr_v1.0_scaffold00044.111 evm_27.TU.AmTr_v1.0_scaffold00009.37 evm_27.TU.AmTr_v1.0_scaffold00019.239 evm_27.TU.AmTr_v1.0_scaffold00077.164 evm_27.TU.AmTr_v1.0_scaffold00099.157 evm_27.TU.AmTr_v1.0_scaffold00053.91 evm_27.TU.AmTr_v1.0_scaffold00186.4 evm_27.TU.AmTr_v1.0_scaffold00008.99
evm_27.TU.AmTr_v1.0_scaffold00034.119 evm_27.TU.AmTr_v1.0_scaffold00070.105 evm_27.TU.AmTr_v1.0_scaffold00056.83 evm_27.TU.AmTr_v1.0_scaffold00061.60 evm_27.TU.AmTr_v1.0_scaffold00092.50 evm_27.TU.AmTr_v1.0_scaffold00106.102 evm_27.TU.AmTr_v1.0_scaffold00088.106 evm_27.TU.AmTr_v1.0_scaffold00075.41 evm_27.TU.AmTr_v1.0_scaffold00068.135 evm_27.TU.AmTr_v1.0_scaffold00019.347 evm_27.TU.AmTr_v1.0_scaffold00032.123 evm_27.TU.AmTr_v1.0_scaffold00033.225 evm_27.TU.AmTr_v1.0_scaffold00131.18 evm_27.TU.AmTr_v1.0_scaffold00083.56 evm_27.TU.AmTr_v1.0_scaffold00062.42 evm_27.TU.AmTr_v1.0_scaffold00117.49 evm_27.TU.AmTr_v1.0_scaffold00039.6 evm_27.TU.AmTr_v1.0_scaffold00045.126 evm_27.TU.AmTr_v1.0_scaffold00151.25 evm_27.TU.AmTr_v1.0_scaffold00160.8 evm_27.TU.AmTr_v1.0_scaffold00199.15 evm_27.TU.AmTr_v1.0_scaffold00117.54 evm_27.TU.AmTr_v1.0_scaffold00111.89 evm_27.TU.AmTr_v1.0_scaffold00066.263 evm_27.TU.AmTr_v1.0_scaffold00007.223
evm_27.TU.AmTr_v1.0_scaffold00017.258 evm_27.TU.AmTr_v1.0_scaffold00048.28 evm_27.TU.AmTr_v1.0_scaffold00217.4 evm_27.TU.AmTr_v1.0_scaffold00064.48 evm_27.TU.AmTr_v1.0_scaffold00063.12 evm_27.TU.AmTr_v1.0_scaffold00064.35 evm_27.TU.AmTr_v1.0_scaffold00002.153 evm_27.TU.AmTr_v1.0_scaffold00029.240 evm_27.TU.AmTr_v1.0_scaffold00011.133 evm_27.TU.AmTr_v1.0_scaffold00134.32 evm_27.TU.AmTr_v1.0_scaffold00125.32 evm_27.TU.AmTr_v1.0_scaffold00118.11 evm_27.TU.AmTr_v1.0_scaffold00048.164 evm_27.TU.AmTr_v1.0_scaffold00165.29 evm_27.TU.AmTr_v1.0_scaffold00045.33 evm_27.TU.AmTr_v1.0_scaffold00010.119 evm_27.TU.AmTr_v1.0_scaffold00151.6 evm_27.TU.AmTr_v1.0_scaffold00095.108 evm_27.TU.AmTr_v1.0_scaffold00021.150 evm_27.TU.AmTr_v1.0_scaffold00007.40 evm_27.TU.AmTr_v1.0_scaffold00022.313 evm_27.TU.AmTr_v1.0_scaffold00007.157 evm_27.TU.AmTr_v1.0_scaffold00180.12 evm_27.TU.AmTr_v1.0_scaffold00089.22 evm_27.TU.AmTr_v1.0_scaffold00155.47
evm_27.TU.AmTr_v1.0_scaffold00057.218 evm_27.TU.AmTr_v1.0_scaffold00106.110 evm_27.TU.AmTr_v1.0_scaffold00103.111 evm_27.TU.AmTr_v1.0_scaffold00050.70 evm_27.TU.AmTr_v1.0_scaffold00033.267 evm_27.TU.AmTr_v1.0_scaffold00044.18 evm_27.TU.AmTr_v1.0_scaffold00072.4 evm_27.TU.AmTr_v1.0_scaffold00047.82 evm_27.TU.AmTr_v1.0_scaffold00049.269 evm_27.TU.AmTr_v1.0_scaffold00050.38 evm_27.TU.AmTr_v1.0_scaffold00019.33 evm_27.TU.AmTr_v1.0_scaffold00024.213 evm_27.TU.AmTr_v1.0_scaffold00007.95 evm_27.TU.AmTr_v1.0_scaffold00016.114 evm_27.TU.AmTr_v1.0_scaffold00039.157 evm_27.TU.AmTr_v1.0_scaffold00038.69 evm_27.TU.AmTr_v1.0_scaffold00038.158 evm_27.TU.AmTr_v1.0_scaffold00095.153 evm_27.TU.AmTr_v1.0_scaffold00032.83 evm_27.TU.AmTr_v1.0_scaffold00095.73 evm_27.TU.AmTr_v1.0_scaffold00049.215 evm_27.TU.AmTr_v1.0_scaffold00142.60 evm_27.TU.AmTr_v1.0_scaffold00016.342 evm_27.TU.AmTr_v1.0_scaffold00066.40 evm_27.TU.AmTr_v1.0_scaffold00009.80
evm_27.TU.AmTr_v1.0_scaffold00141.15 evm_27.TU.AmTr_v1.0_scaffold00074.38 evm_27.TU.AmTr_v1.0_scaffold00091.27 evm_27.TU.AmTr_v1.0_scaffold00026.32 evm_27.TU.AmTr_v1.0_scaffold00050.62 evm_27.TU.AmTr_v1.0_scaffold00154.14 evm_27.TU.AmTr_v1.0_scaffold00011.92 evm_27.TU.AmTr_v1.0_scaffold00038.234 evm_27.TU.AmTr_v1.0_scaffold00039.187 evm_27.TU.AmTr_v1.0_scaffold00012.93 evm_27.TU.AmTr_v1.0_scaffold00029.174 evm_27.TU.AmTr_v1.0_scaffold00109.61 evm_27.TU.AmTr_v1.0_scaffold00011.157 evm_27.TU.AmTr_v1.0_scaffold00023.189 evm_27.TU.AmTr_v1.0_scaffold00059.90 evm_27.TU.AmTr_v1.0_scaffold00143.12 evm_27.TU.AmTr_v1.0_scaffold00078.88 evm_27.TU.AmTr_v1.0_scaffold00038.57 evm_27.TU.AmTr_v1.0_scaffold00112.39 evm_27.TU.AmTr_v1.0_scaffold00047.104 evm_27.TU.AmTr_v1.0_scaffold00041.13 evm_27.TU.AmTr_v1.0_scaffold00002.195 evm_27.TU.AmTr_v1.0_scaffold00100.45 evm_27.TU.AmTr_v1.0_scaffold00020.125 evm_27.TU.AmTr_v1.0_scaffold00021.81
evm_27.TU.AmTr_v1.0_scaffold00015.32 evm_27.TU.AmTr_v1.0_scaffold00040.92 evm_27.TU.AmTr_v1.0_scaffold00056.116 evm_27.TU.AmTr_v1.0_scaffold00064.8 evm_27.TU.AmTr_v1.0_scaffold00132.23 evm_27.TU.AmTr_v1.0_scaffold00044.196 evm_27.TU.AmTr_v1.0_scaffold00120.52 evm_27.TU.AmTr_v1.0_scaffold00045.275 evm_27.TU.AmTr_v1.0_scaffold00001.140 evm_27.TU.AmTr_v1.0_scaffold00066.107 evm_27.TU.AmTr_v1.0_scaffold00069.180 evm_27.TU.AmTr_v1.0_scaffold00033.176 evm_27.TU.AmTr_v1.0_scaffold00011.176 evm_27.TU.AmTr_v1.0_scaffold00022.138 evm_27.TU.AmTr_v1.0_scaffold00022.73 evm_27.TU.AmTr_v1.0_scaffold00025.264 evm_27.TU.AmTr_v1.0_scaffold00029.188 evm_27.TU.AmTr_v1.0_scaffold00022.208 evm_27.TU.AmTr_v1.0_scaffold00043.12 evm_27.TU.AmTr_v1.0_scaffold00041.95 evm_27.TU.AmTr_v1.0_scaffold00068.92 evm_27.TU.AmTr_v1.0_scaffold00019.4 evm_27.TU.AmTr_v1.0_scaffold00032.261 evm_27.TU.AmTr_v1.0_scaffold00106.71 evm_27.TU.AmTr_v1.0_scaffold00152.17
evm_27.TU.AmTr_v1.0_scaffold00029.389 evm_27.TU.AmTr_v1.0_scaffold00089.40 evm_27.TU.AmTr_v1.0_scaffold00012.99 evm_27.TU.AmTr_v1.0_scaffold00010.250 evm_27.TU.AmTr_v1.0_scaffold00044.70 evm_27.TU.AmTr_v1.0_scaffold00048.65 evm_27.TU.AmTr_v1.0_scaffold00112.11 evm_27.TU.AmTr_v1.0_scaffold00566.1 evm_27.TU.AmTr_v1.0_scaffold00028.90 evm_27.TU.AmTr_v1.0_scaffold00150.25 evm_27.TU.AmTr_v1.0_scaffold00142.61 evm_27.TU.AmTr_v1.0_scaffold00007.354 evm_27.TU.AmTr_v1.0_scaffold00033.241 evm_27.TU.AmTr_v1.0_scaffold00166.16 evm_27.TU.AmTr_v1.0_scaffold04075.1 evm_27.TU.AmTr_v1.0_scaffold00010.506 evm_27.TU.AmTr_v1.0_scaffold00065.97 evm_27.TU.AmTr_v1.0_scaffold00119.23 evm_27.TU.AmTr_v1.0_scaffold00146.56 evm_27.TU.AmTr_v1.0_scaffold00153.16 evm_27.TU.AmTr_v1.0_scaffold00018.172 evm_27.TU.AmTr_v1.0_scaffold00038.228 evm_27.TU.AmTr_v1.0_scaffold00002.588 evm_27.TU.AmTr_v1.0_scaffold00121.36 evm_27.TU.AmTr_v1.0_scaffold00108.2
evm_27.TU.AmTr_v1.0_scaffold00010.303 evm_27.TU.AmTr_v1.0_scaffold00010.158 evm_27.TU.AmTr_v1.0_scaffold00022.344 evm_27.TU.AmTr_v1.0_scaffold00099.135 evm_27.TU.AmTr_v1.0_scaffold00032.84 evm_27.TU.AmTr_v1.0_scaffold00001.278 evm_27.TU.AmTr_v1.0_scaffold00086.56 evm_27.TU.AmTr_v1.0_scaffold00052.25 evm_27.TU.AmTr_v1.0_scaffold00011.226 evm_27.TU.AmTr_v1.0_scaffold00140.32 evm_27.TU.AmTr_v1.0_scaffold00087.38 evm_27.TU.AmTr_v1.0_scaffold00049.8 evm_27.TU.AmTr_v1.0_scaffold00071.207 evm_27.TU.AmTr_v1.0_scaffold00098.34 evm_27.TU.AmTr_v1.0_scaffold00010.281 evm_27.TU.AmTr_v1.0_scaffold00045.171 evm_27.TU.AmTr_v1.0_scaffold00016.124 evm_27.TU.AmTr_v1.0_scaffold00037.28 evm_27.TU.AmTr_v1.0_scaffold00164.2 evm_27.TU.AmTr_v1.0_scaffold00019.261 evm_27.TU.AmTr_v1.0_scaffold00045.315 evm_27.TU.AmTr_v1.0_scaffold00060.12 evm_27.TU.AmTr_v1.0_scaffold00063.79 evm_27.TU.AmTr_v1.0_scaffold00004.108 evm_27.TU.AmTr_v1.0_scaffold00111.41
evm_27.TU.AmTr_v1.0_scaffold00490.1 evm_27.TU.AmTr_v1.0_scaffold00142.58 evm_27.TU.AmTr_v1.0_scaffold00022.22 evm_27.TU.AmTr_v1.0_scaffold00058.133 evm_27.TU.AmTr_v1.0_scaffold00130.33 evm_27.TU.AmTr_v1.0_scaffold00079.88 evm_27.TU.AmTr_v1.0_scaffold00044.177 evm_27.TU.AmTr_v1.0_scaffold00109.150 evm_27.TU.AmTr_v1.0_scaffold00077.1 evm_27.TU.AmTr_v1.0_scaffold00022.301 evm_27.TU.AmTr_v1.0_scaffold00075.17 evm_27.TU.AmTr_v1.0_scaffold00066.38 evm_27.TU.AmTr_v1.0_scaffold00029.130 evm_27.TU.AmTr_v1.0_scaffold00065.207 evm_27.TU.AmTr_v1.0_scaffold00022.44 evm_27.TU.AmTr_v1.0_scaffold00028.135 evm_27.TU.AmTr_v1.0_scaffold00022.115 evm_27.TU.AmTr_v1.0_scaffold00010.12 evm_27.TU.AmTr_v1.0_scaffold00045.242 evm_27.TU.AmTr_v1.0_scaffold00002.169 evm_27.TU.AmTr_v1.0_scaffold00002.128 evm_27.TU.AmTr_v1.0_scaffold00062.169 evm_27.TU.AmTr_v1.0_scaffold00127.8 evm_27.TU.AmTr_v1.0_scaffold00001.130 evm_27.TU.AmTr_v1.0_scaffold00130.3
evm_27.TU.AmTr_v1.0_scaffold00021.119 evm_27.TU.AmTr_v1.0_scaffold00040.22 evm_27.TU.AmTr_v1.0_scaffold00167.22 evm_27.TU.AmTr_v1.0_scaffold00069.178 evm_27.TU.AmTr_v1.0_scaffold00064.37 evm_27.TU.AmTr_v1.0_scaffold00202.5 evm_27.TU.AmTr_v1.0_scaffold00062.181 evm_27.TU.AmTr_v1.0_scaffold00004.153 evm_27.TU.AmTr_v1.0_scaffold00158.18 evm_27.TU.AmTr_v1.0_scaffold00014.85 evm_27.TU.AmTr_v1.0_scaffold00176.5 evm_27.TU.AmTr_v1.0_scaffold00048.25 evm_27.TU.AmTr_v1.0_scaffold00045.224 evm_27.TU.AmTr_v1.0_scaffold00078.35 evm_27.TU.AmTr_v1.0_scaffold00029.128 evm_27.TU.AmTr_v1.0_scaffold00058.118 evm_27.TU.AmTr_v1.0_scaffold00011.55 evm_27.TU.AmTr_v1.0_scaffold00001.197 evm_27.TU.AmTr_v1.0_scaffold00017.219 evm_27.TU.AmTr_v1.0_scaffold00028.25 evm_27.TU.AmTr_v1.0_scaffold00030.84 evm_27.TU.AmTr_v1.0_scaffold00027.43 evm_27.TU.AmTr_v1.0_scaffold00074.45 evm_27.TU.AmTr_v1.0_scaffold00024.335 evm_27.TU.AmTr_v1.0_scaffold00007.59
evm_27.TU.AmTr_v1.0_scaffold00046.24 evm_27.TU.AmTr_v1.0_scaffold00041.108 evm_27.TU.AmTr_v1.0_scaffold02345.1 evm_27.TU.AmTr_v1.0_scaffold00012.117 evm_27.TU.AmTr_v1.0_scaffold00021.15 evm_27.TU.AmTr_v1.0_scaffold00022.192 evm_27.TU.AmTr_v1.0_scaffold00015.80 evm_27.TU.AmTr_v1.0_scaffold00113.21 evm_27.TU.AmTr_v1.0_scaffold00138.49 evm_27.TU.AmTr_v1.0_scaffold00023.232 evm_27.TU.AmTr_v1.0_scaffold00092.161 evm_27.TU.AmTr_v1.0_scaffold00029.148 evm_27.TU.AmTr_v1.0_scaffold00039.142 evm_27.TU.AmTr_v1.0_scaffold00078.154 evm_27.TU.AmTr_v1.0_scaffold00119.49 evm_27.TU.AmTr_v1.0_scaffold00018.168 evm_27.TU.AmTr_v1.0_scaffold00062.146 evm_27.TU.AmTr_v1.0_scaffold00024.212 evm_27.TU.AmTr_v1.0_scaffold00044.53 evm_27.TU.AmTr_v1.0_scaffold00134.34 evm_27.TU.AmTr_v1.0_scaffold00066.194 evm_27.TU.AmTr_v1.0_scaffold00002.59 evm_27.TU.AmTr_v1.0_scaffold00044.229 evm_27.TU.AmTr_v1.0_scaffold00002.213 evm_27.TU.AmTr_v1.0_scaffold00010.62
evm_27.TU.AmTr_v1.0_scaffold00126.5 evm_27.TU.AmTr_v1.0_scaffold00056.146 evm_27.TU.AmTr_v1.0_scaffold00170.2 evm_27.TU.AmTr_v1.0_scaffold00557.1 evm_27.TU.AmTr_v1.0_scaffold00032.51 evm_27.TU.AmTr_v1.0_scaffold00032.91 evm_27.TU.AmTr_v1.0_scaffold00106.58 evm_27.TU.AmTr_v1.0_scaffold00002.328 evm_27.TU.AmTr_v1.0_scaffold00077.51 evm_27.TU.AmTr_v1.0_scaffold00002.280 evm_27.TU.AmTr_v1.0_scaffold00002.271 evm_27.TU.AmTr_v1.0_scaffold00062.163 evm_27.TU.AmTr_v1.0_scaffold00021.42 evm_27.TU.AmTr_v1.0_scaffold00086.72 evm_27.TU.AmTr_v1.0_scaffold00106.132 evm_27.TU.AmTr_v1.0_scaffold00033.163 evm_27.TU.AmTr_v1.0_scaffold00013.139 evm_27.TU.AmTr_v1.0_scaffold00119.61 evm_27.TU.AmTr_v1.0_scaffold00058.57 evm_27.TU.AmTr_v1.0_scaffold00077.178 evm_27.TU.AmTr_v1.0_scaffold00183.10 evm_27.TU.AmTr_v1.0_scaffold00077.48 evm_27.TU.AmTr_v1.0_scaffold00163.7 evm_27.TU.AmTr_v1.0_scaffold00046.89 evm_27.TU.AmTr_v1.0_scaffold00044.217
evm_27.TU.AmTr_v1.0_scaffold00024.221 evm_27.TU.AmTr_v1.0_scaffold00066.117 evm_27.TU.AmTr_v1.0_scaffold00022.373 evm_27.TU.AmTr_v1.0_scaffold00055.40 evm_27.TU.AmTr_v1.0_scaffold00055.139 evm_27.TU.AmTr_v1.0_scaffold00036.72 evm_27.TU.AmTr_v1.0_scaffold00024.255 evm_27.TU.AmTr_v1.0_scaffold00078.39 evm_27.TU.AmTr_v1.0_scaffold00045.335 evm_27.TU.AmTr_v1.0_scaffold00037.50 evm_27.TU.AmTr_v1.0_scaffold00010.361 evm_27.TU.AmTr_v1.0_scaffold00041.6 evm_27.TU.AmTr_v1.0_scaffold00020.68 evm_27.TU.AmTr_v1.0_scaffold00040.287 evm_27.TU.AmTr_v1.0_scaffold00127.1 evm_27.TU.AmTr_v1.0_scaffold00066.42 evm_27.TU.AmTr_v1.0_scaffold00171.44 evm_27.TU.AmTr_v1.0_scaffold05095.1 evm_27.TU.AmTr_v1.0_scaffold00103.103 evm_27.TU.AmTr_v1.0_scaffold00140.6 evm_27.TU.AmTr_v1.0_scaffold00148.7 evm_27.TU.AmTr_v1.0_scaffold00058.221 evm_27.TU.AmTr_v1.0_scaffold00119.41 evm_27.TU.AmTr_v1.0_scaffold00092.26 evm_27.TU.AmTr_v1.0_scaffold00025.75
evm_27.TU.AmTr_v1.0_scaffold00002.413 evm_27.TU.AmTr_v1.0_scaffold00355.1 evm_27.TU.AmTr_v1.0_scaffold00069.147 evm_27.TU.AmTr_v1.0_scaffold00014.20 evm_27.TU.AmTr_v1.0_scaffold00044.137 evm_27.TU.AmTr_v1.0_scaffold00076.41 evm_27.TU.AmTr_v1.0_scaffold00003.68 evm_27.TU.AmTr_v1.0_scaffold00022.70 evm_27.TU.AmTr_v1.0_scaffold00002.277 evm_27.TU.AmTr_v1.0_scaffold00176.23 evm_27.TU.AmTr_v1.0_scaffold00114.69 evm_27.TU.AmTr_v1.0_scaffold00095.12 evm_27.TU.AmTr_v1.0_scaffold00147.24 evm_27.TU.AmTr_v1.0_scaffold00099.63 evm_27.TU.AmTr_v1.0_scaffold00021.173 evm_27.TU.AmTr_v1.0_scaffold00072.58 evm_27.TU.AmTr_v1.0_scaffold00001.521 evm_27.TU.AmTr_v1.0_scaffold00013.50 evm_27.TU.AmTr_v1.0_scaffold00102.50 evm_27.TU.AmTr_v1.0_scaffold00009.351 evm_27.TU.AmTr_v1.0_scaffold00051.40 evm_27.TU.AmTr_v1.0_scaffold00050.17 evm_27.TU.AmTr_v1.0_scaffold00019.271 evm_27.TU.AmTr_v1.0_scaffold00012.339 evm_27.TU.AmTr_v1.0_scaffold00012.121
evm_27.TU.AmTr_v1.0_scaffold00110.88 evm_27.TU.AmTr_v1.0_scaffold00110.65 evm_27.TU.AmTr_v1.0_scaffold00110.71 evm_27.TU.AmTr_v1.0_scaffold00110.68 evm_27.TU.AmTr_v1.0_scaffold00041.258 evm_27.TU.AmTr_v1.0_scaffold00059.235 evm_27.TU.AmTr_v1.0_scaffold00149.34 evm_27.TU.AmTr_v1.0_scaffold00087.2 evm_27.TU.AmTr_v1.0_scaffold00136.50 evm_27.TU.AmTr_v1.0_scaffold00009.244 evm_27.TU.AmTr_v1.0_scaffold00002.286 evm_27.TU.AmTr_v1.0_scaffold00032.57 evm_27.TU.AmTr_v1.0_scaffold00028.98 evm_27.TU.AmTr_v1.0_scaffold00001.112 evm_27.TU.AmTr_v1.0_scaffold00025.269 evm_27.TU.AmTr_v1.0_scaffold00086.65 evm_27.TU.AmTr_v1.0_scaffold00079.104 evm_27.TU.AmTr_v1.0_scaffold00010.214 evm_27.TU.AmTr_v1.0_scaffold00024.48 evm_27.TU.AmTr_v1.0_scaffold00016.46 evm_27.TU.AmTr_v1.0_scaffold00058.93 evm_27.TU.AmTr_v1.0_scaffold00022.49 evm_27.TU.AmTr_v1.0_scaffold00086.23 evm_27.TU.AmTr_v1.0_scaffold00069.90 evm_27.TU.AmTr_v1.0_scaffold00171.16
evm_27.TU.AmTr_v1.0_scaffold00008.91 evm_27.TU.AmTr_v1.0_scaffold00101.5 evm_27.TU.AmTr_v1.0_scaffold00012.25 evm_27.TU.AmTr_v1.0_scaffold00072.45 evm_27.TU.AmTr_v1.0_scaffold00006.301 evm_27.TU.AmTr_v1.0_scaffold00025.397 evm_27.TU.AmTr_v1.0_scaffold00111.132 evm_27.TU.AmTr_v1.0_scaffold00002.356 evm_27.TU.AmTr_v1.0_scaffold00002.570 evm_27.TU.AmTr_v1.0_scaffold00089.42 evm_27.TU.AmTr_v1.0_scaffold00095.139 evm_27.TU.AmTr_v1.0_scaffold00024.17 evm_27.TU.AmTr_v1.0_scaffold00016.347 evm_27.TU.AmTr_v1.0_scaffold00017.46 evm_27.TU.AmTr_v1.0_scaffold00078.200 evm_27.TU.AmTr_v1.0_scaffold00035.20 evm_27.TU.AmTr_v1.0_scaffold00174.10 evm_27.TU.AmTr_v1.0_scaffold00159.9 evm_27.TU.AmTr_v1.0_scaffold00044.178 evm_27.TU.AmTr_v1.0_scaffold00007.21 evm_27.TU.AmTr_v1.0_scaffold00021.95 evm_27.TU.AmTr_v1.0_scaffold00058.62 evm_27.TU.AmTr_v1.0_scaffold00132.2 evm_27.TU.AmTr_v1.0_scaffold00108.15 evm_27.TU.AmTr_v1.0_scaffold00171.26

Regulon: evm_27.TU.AmTr_v1.0_scaffold00006.175 targets
